Acetyl-CoA biosynthesis in Levilactobacillus acidifarinae DSM 19394 = JCM 15949

Class: Metabolic intermediate biosynthesis. Proteins placed by automatic annotation (unreviewed entries).

Sub-pathway: acetyl-CoA from acetate
Step 1 of 2: acetate kinase (EC 2.7.2.1). Genes: ackA (FD25_GL001030, A0A0R1LED4), ackA (FD25_GL000952, A0A0R1LM57)
  acetate + ATP = acetyl phosphate + ADP [RHEA:11352]
